# Cell wall organisation > cell wall proteins > expansin activities > alpha-like-class expansin

Organism: Trifolium pratense
Source: MapMan bin assignment (PLAZA 5.0)

Genes assigned to this bin (1):
- TPR.G21258

Identifier: 21.4.2.2
Parent bin: Cell wall organisation > cell wall proteins > expansin activities
